Dimethylallyl diphosphate biosynthesis in Sphingomonas horti

Class: Isoprenoid biosynthesis. Proteins placed by automatic annotation (unreviewed entries).

Sub-pathway: dimethylallyl diphosphate from (2E)-4-hydroxy-3-methylbutenyl diphosphate
Step 1 of 1: 4-hydroxy-3-methylbut-2-enyl diphosphate reductase (EC 1.17.7.4). Genes: ispH (GON01_03530, A0A6I4IXW9), ispH (GON01_07545, A0A6I4J033)
  isopentenyl diphosphate + 2 oxidized [2Fe-2S]-[ferredoxin] + H2O = (2E)-4-hydroxy-3-methylbut-2-enyl diphosphate + 2 reduced [2Fe-2S]-[ferredoxin] + 2 H(+) [RHEA:24488]
  dimethylallyl diphosphate + 2 oxidized [2Fe-2S]-[ferredoxin] + H2O = (2E)-4-hydroxy-3-methylbut-2-enyl diphosphate + 2 reduced [2Fe-2S]-[ferredoxin] + 2 H(+) [RHEA:24825]
